L-glutamate biosynthesis via GLT pathway in Aphis craccivora

Class: Amino-acid biosynthesis. Proteins placed by automatic annotation (unreviewed entries).

Sub-pathway: L-glutamate from 2-oxoglutarate and L-glutamine (NAD(+) route)
Step 1 of 1: glutamate synthase (NADH) (EC 1.4.1.14). Genes: FWK35_00007583 (A0A6G0ZG07)
  2 L-glutamate + NAD(+) = L-glutamine + 2-oxoglutarate + NADH + H(+) [RHEA:13753]
